Nucleotide metabolism > purines > catabolism > allantoinase
Punica granatum, MapMan bin assignment (PLAZA 5.0)

Identifier: 6.1.5.7
Parent bin: Nucleotide metabolism > purines > catabolism

Genes assigned to this bin (1):
- PGR042G2793
